# Chromatin organisation > post-translational histone modification > histone lysine methylation > JmjC group histone demethylase activities > histone demethylase (JMJD6)

Organism: Aquilegia oxysepala
Source: MapMan bin assignment (PLAZA 5.0)

Genes assigned to this bin (2):
- Aqoxy6G00731
- Aqoxy1G00581

Identifier: 12.3.3.8.3
Parent bin: Chromatin organisation > post-translational histone modification > histone lysine methylation > JmjC group histone demethylase activities
